A KEGG organism pathway
Organism: Corallococcus exiguus (Prokaryotes > Bacteria > Myxococcota > Corallococcus)
Genes are placed on KEGG's reference pathway by orthology. The organism may not use every step.

Reaction sequence 1
(1) UDP-glucose => UDP-glucuronate. UDP-glucose + H2O + 2 NAD+ <=> UDP-glucuronate + 2 NADH + 2 H+ (R00286, EC 1.1.1.22). Catalysed by UDPglucose 6-dehydrogenase: ACN6A2_12240.
(2) UDP-glucuronate <=> UDP-D-galacturonate (R01385, EC 5.1.3.6). Catalysed by UDP-glucuronate 4-epimerase: ACN6A2_37370.

Further reactions
D-Glucuronolactone <=> D-Glucarate. D-Glucuronolactone + NAD+ + 2 H2O <=> D-Glucarate + NADH + H+ (R02957, EC 1.2.1.3). Catalysed by aldehyde dehydrogenase (NAD+): ACN6A2_06210, ACN6A2_14555, ACN6A2_14560, ACN6A2_27610.
2,5-Dioxopentanoate <=> 2-Oxoglutarate. 2,5-Dioxopentanoate + NADP+ + H2O <=> 2-Oxoglutarate + NADPH + H+ (R00264, EC 1.2.1.3). Catalysed by aldehyde dehydrogenase (NAD+): ACN6A2_06210, ACN6A2_14555, ACN6A2_14560, ACN6A2_27610.

The pathway described above: Ascorbate and aldarate metabolism - Corallococcus exiguus
KEGG pathway cexi00053
Class: Metabolism > Carbohydrate metabolism

Modules complete in this genome
UDP-GlcA/GalA biosynthesis, UDP-Glc => UDP-GlcA => UDP-GalA (M00999)
